Spermidine biosynthesis in Halogeometricum limi

Class: Amine and polyamine biosynthesis. Proteins placed by automatic annotation (unreviewed entries).

Sub-pathway: spermidine from putrescine
Step 1 of 1: spermidine synthase (EC 2.5.1.16). Genes: speE (SAMN04488124_2058, A0A1I6HCP6)
  S-adenosyl 3-(methylsulfanyl)propylamine + putrescine = S-methyl-5'-thioadenosine + spermidine + H(+) [RHEA:12721]
